# D4A2T2
Organism: Rattus norvegicus (translated from human by orthology)
Evidence: text mining, prediction, high-throughput screens or automatic expansion of pathway diagrams; not curated as such by hand
Identifier: D4A2T2

Text-mined or predicted regulation:
1. Transcription factors without a cited paper, each regulates transcription of D4A2T2: Ebf1, Mef2c, Nr5a2, Relb, Tcf7 [ReMap, DoRothEA confidence D]; Egr1, Esr1, Fos, Foxa1, Gata3, Mitf, Tfap2c, Tp53 [PAZAR, DoRothEA confidence D]